Lipid metabolism > phytosterol biosynthesis > plant sterol pathway > sterol delta8-delta7 isomerase
Oryza alta, MapMan bin assignment (PLAZA 5.0)

Identifier: 5.5.1.4
Parent bin: Lipid metabolism > phytosterol biosynthesis > plant sterol pathway

Genes assigned to this bin (2):
- GWHGAZTO052926
- GWHGAZTO087766
